Organism: Sulfurimonas gotlandica GD1. Proteins placed by automatic annotation (unreviewed entries).

Other members. Genes: SMGD1_0533 (B6BKK4)

Pathway: protein glycosylation (protein modification) in Sulfurimonas gotlandica GD1.
